2666183.42 (emmamglass/ProbioticsAndWomensHealth): Pantothenate and CoA biosynthesis
Organism: Pseudomonas juntendi
16 reactions and 21 genes.
The model file names no subsystems; reactions are grouped by the subsystem or pathway that their identifiers have in BiGG, VMH, KEGG or MetaCyc, so a group may be only a fragment of its pathway.
The model names genes by KEGG entries, such as ppu:PP_4679. These are probably homologs, not this organism's own genes.

- 2 Pyruvate + H+ -> ALCTT + CO2 in the cytosol. Acetolactate Synthase (EC 2.2.1.6), encoded by ppu:PP_4679 or ppg:PputGB1_4678 or ppw:PputW619_1174 or ppi:YSA_02867 or rub:GBA63_11955.
- NADPH + H+ + ALCTT <-> 2,3-Dihydroxy-isovalerate + NADP in the cytosol. 2,3-Dihydroxy-3-Methylbutanoate:Nadp+ Oxidoreductase (Isomerizing) (EC 1.1.1.86), encoded by ppu:PP_4678.
- 2,3-Dihydroxy-isovalerate -> H2O + 3-Methyl-2-oxobutanoate in the cytosol. 2,3-Dihydroxy-3-methylbutanoate hydro-lyase (EC 4.2.1.9), encoded by ppu:PP_5128.
- H2O + 3-Methyl-2-oxobutanoate + 5-10-Methylenetetrahydrofolate <-> Tetrahydrofolate + 2-Dehydropantoate in the cytosol. 3-CH3-2-OXOBUTANOATE-OH-CH3-XFER-RXN (EC 2.1.2.11), encoded by ppu:PP_4699.
- Pantoate + NADP <-> 2-Dehydropantoate + NADPH + H+ in the cytosol. (R)-Pantoate:NADP+ 2-oxidoreductase (EC 1.1.1.169), encoded by ppg:PputGB1_1926 or ppb:PPUBIRD1_4211 or kvq:SP68_08260 or ppud:DW66_2566.
- Pantetheine + ATP <-> Phosphopantetheine + ADP + H+ in the cytosol. ATP:pantothenate 4'-phosphotransferase (EC 2.7.1.33, 2.7.1.34), encoded by ppt:PPS_0434.
- H2O + ACP <-> apo-ACP + Phosphopantetheine + 2 H+ in the cytosol. [Acyl-carrier-protein] 4'-pantetheine-phosphohydrolase (EC 3.1.4.14), encoded by ppg:PputGB1_4466.
- ATP + Phosphopantetheine -> PPi + Dephospho-CoA in the cytosol. Pantetheine-Phosphate Adenylyltransferase (EC 2.7.7.3), encoded by ppu:PP_5123.
- Dephospho-CoA + ATP -> ADP + CoA + H+ in the cytosol. Dephospho-Coa Kinase (EC 2.7.1.24), encoded by ppt:PPS_0624 or sesp:BN6_66870 or ntt:TAO_1727.
- H2O + Dephospho-CoA <-> AMP + 2 H+ + Phosphopantetheine in the cytosol. Dephospho-CoA nucleotidohydrolase (EC 3.6.1.9), encoded by ppx:T1E_3664.
- CoA + apo-ACP <-> Adenosine 3-5-bisphosphate + ACP in the cytosol. CoA:apo-[acyl-carrier-protein] pantetheinephosphotransferase (EC 2.7.8.-, 2.7.8.7), encoded by nci:NCTC10296_00707.
- N-Pantothenoylcysteine + ATP <-> ADP + H+ + (R)-4'-Phosphopantothenoyl-L-cysteine in the cytosol. ATP:pantothenate 4'-phosphotransferase (EC 2.7.1.33), encoded by ppt:PPS_0434.
- (R)-4'-Phosphopantothenoyl-L-cysteine + H+ -> CO2 + Phosphopantetheine in the cytosol. N-[(R)-4'-Phosphopantothenoyl]-L-cysteine carboxy-lyase (EC 4.1.1.36), encoded by ppb:PPUBIRD1_5079.
- H2O [cytosol] + ATP [cytosol] + PAN [extracellular] -> ADP [cytosol] + Phosphate [cytosol] + H+ [cytosol] + PAN [cytosol]. ATP:pantothenate 4-phosphotransferase, no gene assigned.
- ATP + PAN <-> ADP + H+ + 4-phosphopantothenate in the cytosol. ATP:pantothenate 4'-phosphotransferase (EC 2.7.1.33), encoded by ppt:PPS_0434.
- 4-phosphopantothenate + CTP + L-Cysteine -> PPi + CMP + 2 H+ + (R)-4'-Phosphopantothenoyl-L-cysteine in the cytosol. (R)-4'-Phosphopantothenate:L-Cysteine Ligase (EC 6.3.2.5), encoded by ppb:PPUBIRD1_5079.